Organism: Hydrogenobacter thermophilus TK-6. Proteins placed by automatic annotation (unreviewed entries).

Sub-pathway: 5-phospho-alpha-D-ribose 1-diphosphate from D-ribose 5-phosphate (route I)
Step 1 of 1: ribose-phosphate diphosphokinase (EC 2.7.6.1). Genes: prsA (HTH_0114, D3DFH9)
  D-ribose 5-phosphate + ATP = 5-phospho-alpha-D-ribose 1-diphosphate + AMP + H(+) [RHEA:15609]

Pathway: 5-phospho-alpha-D-ribose 1-diphosphate biosynthesis (metabolic intermediate biosynthesis) in Hydrogenobacter thermophilus TK-6.
